Coronavirus disease - COVID-19 - Cebus imitator (Panamanian white-faced capuchin)
KEGG pathway cimi05171
Organism: Cebus imitator (Panamanian white-faced capuchin) (Eukaryotes > Animals > Mammals > Primates)
Projected from a reference pathway through KEGG orthologs, so not all of it need apply to this organism.
Class: Human Diseases > Infectious disease: viral

Interactions and regulation (reference wiring, genes placed by orthology)
- Key: -> activation, -| inhibition, => induced expression, =| repressed expression, --- binding, -+- dissociation, ..> indirect effect, -/- lost interaction, ... state change.
- Angiotensin II -> AGTR1
- ACE2 -/- Angiotensin (1-7)
- Angiotensin (1-7) -/- MAS1
- CYBB -> Superoxide/Hydrogen peroxide
- Superoxide/Hydrogen peroxide -> NFKB1/RELA
- NFKB1/RELA => TNF; IL6; IL1B; IL12A/IL12B; MMP3; MMP1; CCL2; CXCL8
- TNF -> TNFRSF1A
- TNFRSF1A -> NFKBIA/NFKBIB (indirect effect)
- HBEGF -> EGFR
- ADAM17 -> TNF; HBEGF; IL6R
- RNA -/- the complex of RPS3 group (RPS3, RPS5, RPS6, RPS7, RPS8, RPS9, RPS11, RPS14, RPS16, RPS17, RPS19, RPS27A, RPS28, FAU, RPSA, 108285317 [RP-S2e], 108286318 [RP-S2e], 108292971 [RP-S2e], 108293572 [RP-S2e], 108296119 [RP-S3Ae], 108297680 [RP-S3Ae], 108300818 [RP-S3Ae], 108282798 [RP-S4e], 108312877 [RP-S4e], 108292063 [RP-S5e], 108282470 [RP-S6e], 108304333 [RP-S6e], 119472440 [RP-S6e], 108291510 [RP-S7e], 108281374 [RP-S8e], 108299543 [RP-S8e], 108292391 [RP-S11e], 108303278 [RP-S11e], 108281655 [RP-S15Ae], 108283272 [RP-S15Ae], 108286325 [RP-S15Ae], 108292986 [RP-S15Ae], 108297112 [RP-S15Ae], 108297129 [RP-S15Ae], 108299059 [RP-S16e], 108294668 [RP-S17e], 108286789 [RP-S18e], 108288755 [RP-S18e], 108292121 [RP-S20e], 108299055 [RP-S20e], 108310918 [RP-S20e], 108312423 [RP-S20e], 108283732 [RP-S24e], 108289389 [RP-S24e], 108298260 [RP-S24e], 108298333 [RP-S24e], 108300736 [RP-S24e], 108303086 [RP-S24e], 108310440 [RP-S24e], 108311615 [RP-S24e], 108311994 [RP-S24e], 108305633 [RP-S27e], 108283281 [RP-S27Ae], 108285114 [RP-S27Ae], 108290397 [RP-S27Ae], 108299046 [RP-S27Ae], 108305407 [RP-S27Ae], 108305537 [RP-S27Ae], 108306503 [RP-S27Ae], 108315963 [RP-S27Ae], 108284980 [RP-S28e], 108306853 [RP-S28e], 108283091 [RP-S29e], 108290845 [RP-S29e], 108301534 [RP-S29e], 108304399 [RP-S29e], 108281242 [RP-SAe], 108292515 [RP-SAe]) + RPL5 group (RPL5, RPL8, RPL10, RPL11, RPL13, RPL14, RPL18, RPL18A, RPL23A, RPL27, RPL31, RPL35, RPL37A, RPL38, UBA52, RPL41, RPLP0, RPLP2, 108291326 [RP-L3e], 108285056 [RP-L5e], 108287538 [RP-L5e], 108294332 [RP-L5e], 108296707 [RP-L5e], 108301011 [RP-L6e], 108306696 [RP-L6e], 108302243 [RP-L7e], 108282435 [RP-L7Ae], 108282558 [RP-L7Ae], 108282809 [RP-L7Ae], 108286715 [RP-L7Ae], 108287806 [RP-L7Ae], 108291480 [RP-L7Ae], 108296220 [RP-L7Ae], 108298773 [RP-L7Ae], 108300643 [RP-L7Ae], 108301504 [RP-L7Ae], 108302029 [RP-L7Ae], 108304720 [RP-L7Ae], 108305610 [RP-L7Ae], 108306384 [RP-L7Ae], 108308691 [RP-L7Ae], 108309116 [RP-L7Ae], 108309383 [RP-L7Ae], 108311303 [RP-L7Ae], 108311971 [RP-L7Ae], 108312773 [RP-L7Ae], 108313224 [RP-L7Ae], 108314831 [RP-L7Ae], 108317232 [RP-L7Ae], 108317943 [RP-L7Ae], 108296661 [RP-L8e], 108286311 [RP-L10e], 108301976 [RP-L10Ae], 108312561 [RP-L10Ae], 108285868 [RP-L12e], 108296801 [RP-L12e], 108299417 [RP-L12e], 108307498 [RP-L12e], 108293743 [RP-L14e], 108296390 [RP-L15e], 108294575 [RP-L18Ae], 108303656 [RP-L21e], 108281973 [RP-L22e], 108290008 [RP-L22e], 108297085 [RP-L23Ae], 108303472 [RP-L23Ae], 108315165 [RP-L23Ae], 108318196 [RP-L23Ae], 108284720 [RP-L26e], 108285808 [RP-L26e], 108287080 [RP-L26e], 108287682 [RP-L26e], 108289209 [RP-L26e], 108289350 [RP-L26e], 108290150 [RP-L26e], 108295787 [RP-L26e], 108298578 [RP-L26e], 108311984 [RP-L26e], 108287065 [RP-L27Ae], 108282885 [RP-L28e], 108292249 [RP-L29e], 108306464 [RP-L29e], 108306047 [RP-L30e], 108314852 [RP-L31e], 108293627 [RP-L32e], 108303141 [RP-L32e], 108305630 [RP-L32e], 108308351 [RP-L32e], 108312591 [RP-L32e], 108318361 [RP-L32e], 108302211 [RP-L35e], 108289079 [RP-L36e], 108300968 [RP-L36e], 108303717 [RP-L36e], 108305898 [RP-L36e], 108318027 [RP-L36e], 119469608 [RP-L36e], 108291592 [RP-L37e], 108294614 [RP-L37e], 108300293 [RP-L37e], 108301204 [RP-L37e], 108302737 [RP-L37e], 108306863 [RP-L37e], 108308301 [RP-L37e], 108308578 [RP-L37e], 108312363 [RP-L37e], 108317562 [RP-L37e], 108290574 [RP-L37Ae], 108301092 [RP-L37Ae], 108306153 [RP-L37Ae], 108306714 [RP-L37Ae], 108300163 [RP-L38e], 108283231 [RP-L39e], 108287804 [RP-L39e], 108293445 [RP-L39e], 108302037 [RP-L39e], 108282363 [RP-L40e], 108282623 [RP-L40e], 108292298 [RP-L40e], 108304629 [RP-L40e], 108299441 [RP-L44e], 108304522 [RP-L44e], 108304523 [RP-L44e], 108299532 [RP-LP0], 108301922 [RP-LP1])
- IL6 -> IL6R
- IL6R -> IL6ST
- IL6ST -> JAK1
- JAK1 -> STAT3
- STAT3 -> NFKB1/RELA
- IL6 -> the complex of IL6R + IL6ST
- the complex of IL6R + IL6ST -> JAK1
- FCGR2A -> SYK
- FCGR2A -> MAPK1 group (MAPK1, MAPK3, MAPK11, MAPK12, MAPK13, MAPK14) (indirect effect)
- SYK -> PIK3CD group (PIK3CD, PIK3CA, PIK3CB, PIK3R2, PIK3R1, PIK3R3); PLCG1/PLCG2
- PLCG1/PLCG2 -> Diacylglycerol
- Diacylglycerol -> PRKCA/PRKCB/PRKCG
- TLR4/108282777 [TLR2] -> MYD88
- MYD88 -> IRAK1/IRAK4
- IRAK1/IRAK4 -> TRAF6
- TRAF6 -> the complex of MAP3K7 + TAB2
- TLR7/TLR8 -> IRAK1/IRAK4
- TLR3 -> TRAF3
- TRAF3 -> the complex of IKBKE + TBK1
- the complex of IKBKE + TBK1 -> IRF3 (phosphorylation)
- IRF3 => IFNA21 group (IFNA21, 108296167 [IFNA], 108296168 [IFNA], 108296180 [IFNA], 108296181 [IFNA], 108296183 [IFNA], 108296184 [IFNA]); IFNB1
- MAP3K7 -> MAPK8/MAPK9/MAPK10 (indirect effect)
- MAP3K7 -> CHUK/IKBKB/IKBKG (phosphorylation)
- MAPK8/MAPK9/MAPK10 -> JUN/FOS (phosphorylation)
- CHUK/IKBKB/IKBKG phosphorylates NFKBIB/NFKBIA
- NFKB1/RELA => NLRP3
- ISG15 --- IFIH1
- IFIH1 -> MAVS
- MAVS -> TRAF3
- RIGI -> MAVS
- CASP1 -> IL1B
- ISG15 --- IRF3
- CGAS -> Cyclic GMP-AMP
- Cyclic GMP-AMP -> STING1
- STING1 --- TBK1
- TBK1 -> IRF3
- IFNAR1/108302508 [IFNAR2] --- JAK1/TYK2
- JAK1/TYK2 -> STAT1; STAT2 (phosphorylation)
- STAT2 --- IRF9
- IRF9 => ADAR; OAS1/OAS3/OAS2; MX2/MX1; EIF2AK2
- STAT1 --- IRF9
- C1QA group (C1QA, C1QB, C1QC, C1R, C1S) -> C2; C4A
- CFB -> C3
- C3 -> C3AR1
- C5 -> C5 group (C5, C6, C7, C8A, C8B, C8G, C9); C5AR1
- C5AR1 -> SELP; VWF (indirect effect)
- C6 group (C6, C7, C8A, C8B, C8G, C9) -> C5 group
- MBL2/108281422 [MBL] -> MASP1/MASP2
- MASP1/MASP2 -> MASP1; F2
- MASP1 -> CFD
- CFD -> C3
- F2 -> F13A1/F13B

Genes
- PIK3CD (108286022): phosphatidylinositol 4,5-bisphosphate 3-kinase catalytic subunit delta isoform isoform X1 [K00922; EC 2.7.1.153]
- PIK3CA (108287732): phosphatidylinositol 4,5-bisphosphate 3-kinase catalytic subunit alpha isoform [K00922; EC 2.7.1.153]
- PIK3CB (108300786): phosphatidylinositol 4,5-bisphosphate 3-kinase catalytic subunit beta isoform isoform X1 [K00922; EC 2.7.1.153]
- PLCG1 (108291487): 1-phosphatidylinositol 4,5-bisphosphate phosphodiesterase gamma-1 [K01116; EC 3.1.4.11]
- 108318275: angiotensin-converting enzyme isoform X1 [K01283; EC 3.4.15.1]
- F2 (108304861): prothrombin [K01313; EC 3.4.21.5]
- C1R (108295009): complement C1r subcomponent [K01330; EC 3.4.21.41]
- C1S (108295012): complement C1s subcomponent [K01331; EC 3.4.21.42]
- C2 (108299811): complement C2 [K01332; EC 3.4.21.43]
- CFD (108293137): complement factor D [K01334; EC 3.4.21.46]
- CFB (108299810): complement factor B isoform X1 [K01335; EC 3.4.21.47]
- CASP1 (108315450): caspase-1 isoform X2 [K01370; EC 3.4.22.36]
- MMP1 (108315434): interstitial collagenase [K01388; EC 3.4.24.7]
- MMP3 (108315431): stromelysin-1 [K01394; EC 3.4.24.17]
- NFKB1 (108289254): nuclear factor NF-kappa-B p105 subunit isoform X1 [K02580]
- NFKBIB (108287871): NF-kappa-B inhibitor beta isoform X4 [K02581]
- PIK3R2 (108284538): phosphatidylinositol 3-kinase regulatory subunit beta [K02649]
- PIK3R1 (108295514): phosphatidylinositol 3-kinase regulatory subunit alpha isoform X1 [K02649]
- PIK3R3 (108312772): phosphatidylinositol 3-kinase regulatory subunit gamma isoform X1 [K02649]
- PRKCA (108281637): protein kinase C alpha type [K02677; EC 2.7.11.13]
- 108301976: 60S ribosomal protein L10a-like [K02865]
- 108312561: 60S ribosomal protein L10a-like [K02865]
- 108286311: 60S ribosomal protein L10-like [K02866]
- RPL10 (108298087): 60S ribosomal protein L10 isoform X1 [K02866]
- RPL11 (108308641): large subunit ribosomal protein L11e [K02868]
- 108285868: 60S ribosomal protein L12-like [K02870]
- 108296801: 60S ribosomal protein L12-like [K02870]
- 108299417: 60S ribosomal protein L12-like [K02870]
- 108307498: 60S ribosomal protein L12-like [K02870]
- RPL13 (108292830): large subunit ribosomal protein L13e [K02873]
- 108293743: large subunit ribosomal protein L14e [K02875]
- RPL14 (108312805): large subunit ribosomal protein L14e [K02875]
- 108296390: 60S ribosomal protein L15-like [K02877]
- RPL18A (108284531): large subunit ribosomal protein L18Ae [K02882]
- 108294575: large subunit ribosomal protein L18Ae [K02882]
- RPL18 (108283887): large subunit ribosomal protein L18e [K02883]
- 108303656: 60S ribosomal protein L21-like [K02889]
- 108281973: 60S ribosomal protein L22-like [K02891]
- 108290008: 60S ribosomal protein L22-like [K02891]
- 108297085: 60S ribosomal protein L23a-like [K02893]
- 108303472: 60S ribosomal protein L23a [K02893]
- RPL23A (108313654): 60S ribosomal protein L23a [K02893]
- 108315165: 60S ribosomal protein L23a-like [K02893]
- 108318196: 60S ribosomal protein L23a-like [K02893]
- 108284720: 60S ribosomal protein L26-like [K02898]
- 108285808: 60S ribosomal protein L26-like [K02898]
- 108287080: 60S ribosomal protein L26-like [K02898]
- 108287682: 60S ribosomal protein L26-like [K02898]
- 108289209: 60S ribosomal protein L26-like [K02898]
- 108289350: 60S ribosomal protein L26-like [K02898]
- 108290150: 60S ribosomal protein L26-like [K02898]
- 108295787: 60S ribosomal protein L26-like [K02898]
- 108298578: 60S ribosomal protein L26-like [K02898]
- 108311984: 60S ribosomal protein L26-like [K02898]
- 108287065: 60S ribosomal protein L27a-like [K02900]
- RPL27 (108289791): 60S ribosomal protein L27 [K02901]
- 108282885: 60S ribosomal protein L28-like [K02903]
- 108292249: 60S ribosomal protein L29-like [K02905]
- 108306464: 60S ribosomal protein L29-like [K02905]
- 108306047: 60S ribosomal protein L30-like [K02908]
- 108314852: 60S ribosomal protein L31-like [K02910]
- RPL31 (108317446): 60S ribosomal protein L31 isoform X2 [K02910]
- 108293627: 60S ribosomal protein L32-like [K02912]
- 108303141: 60S ribosomal protein L32-like [K02912]
- 108305630: 60S ribosomal protein L32-like [K02912]
- 108308351: 60S ribosomal protein L32-like [K02912]
- 108312591: 60S ribosomal protein L32-like [K02912]
- 108318361: 60S ribosomal protein L32-like [K02912]
- 108302211: large subunit ribosomal protein L35e [K02918]
- RPL35 (108317696): large subunit ribosomal protein L35e [K02918]
- 108289079: 60S ribosomal protein L36-like [K02920]
- 108300968: 60S ribosomal protein L36-like [K02920]
- 108303717: 60S ribosomal protein L36-like [K02920]
- 108305898: 60S ribosomal protein L36-like [K02920]
- 108318027: 60S ribosomal protein L36-like [K02920]
- 119469608: 60S ribosomal protein L36-like [K02920]
- 108290574: 60S ribosomal protein L37a-like [K02921]
- 108301092: 60S ribosomal protein L37a-like [K02921]
- 108306153: 60S ribosomal protein L37a [K02921]
- 108306714: 60S ribosomal protein L37a-like [K02921]
- RPL37A (108308908): 60S ribosomal protein L37a [K02921]
- 108291592: 60S ribosomal protein L37-like [K02922]
- 108294614: 60S ribosomal protein L37-like [K02922]
- 108300293: 60S ribosomal protein L37-like [K02922]
- 108301204: 60S ribosomal protein L37-like [K02922]
- 108302737: 60S ribosomal protein L37-like [K02922]
- 108306863: 60S ribosomal protein L37-like [K02922]
- 108308301: 60S ribosomal protein L37-like [K02922]
- 108308578: 60S ribosomal protein L37-like [K02922]
- 108312363: 60S ribosomal protein L37-like [K02922]
- 108317562: 60S ribosomal protein L37-like [K02922]
- 108300163: large subunit ribosomal protein L38e [K02923]
- RPL38 (108309359): large subunit ribosomal protein L38e [K02923]
- 108283231: 60S ribosomal protein L39-like [K02924]
- 108287804: 60S ribosomal protein L39-like [K02924]
- 108293445: 60S ribosomal protein L39 [K02924]
- 108302037: 60S ribosomal protein L39-like [K02924]
- 108291326: LOW QUALITY PROTEIN: 60S ribosomal protein L3 [K02925]
- 108282363: ubiquitin-large subunit ribosomal protein L40e [K02927]
- 108282623: ubiquitin-large subunit ribosomal protein L40e [K02927]
- UBA52 (108284560): ubiquitin-60S ribosomal protein L40 [K02927]
- 108292298: ubiquitin-large subunit ribosomal protein L40e [K02927]
- 108304629: ubiquitin-large subunit ribosomal protein L40e [K02927]
- RPL41 (119473583): large subunit ribosomal protein L41e [K02928]
- 108299441: 60S ribosomal protein L36a-like [K02929]
- 108304522: 60S ribosomal protein L36a-like [K02929]
- 108304523: 60S ribosomal protein L36a-like [K02929]
- 108285056: 60S ribosomal protein L5-like [K02932]
- 108287538: 60S ribosomal protein L5-like [K02932]
- 108294332: 60S ribosomal protein L5-like [K02932]
- 108296707: 60S ribosomal protein L5 [K02932]
- RPL5 (108315008): LOW QUALITY PROTEIN: 60S ribosomal protein L5 [K02932]
- 108301011: 60S ribosomal protein L6-like [K02934]
- 108306696: 60S ribosomal protein L6-like [K02934]
- 108282435: LOW QUALITY PROTEIN: 60S ribosomal protein L7a [K02936]
- 108282558: 60S ribosomal protein L7a-like [K02936]
- 108282809: 60S ribosomal protein L7a-like [K02936]
- 108286715: 60S ribosomal protein L7a [K02936]
- 108287806: 60S ribosomal protein L7a-like [K02936]
- 108291480: 60S ribosomal protein L7a-like [K02936]
- 108296220: 60S ribosomal protein L7a [K02936]
- 108298773: 60S ribosomal protein L7a-like [K02936]
- 108300643: 60S ribosomal protein L7a-like [K02936]
- 108301504: 60S ribosomal protein L7a-like [K02936]
- 108302029: 60S ribosomal protein L7a-like [K02936]
- 108304720: 60S ribosomal protein L7a-like [K02936]
- 108305610: 60S ribosomal protein L7a-like [K02936]
- 108306384: 60S ribosomal protein L7a-like [K02936]
- 108308691: 60S ribosomal protein L7a-like [K02936]
- 108309116: 60S ribosomal protein L7a-like [K02936]
- 108309383: 60S ribosomal protein L7a-like [K02936]
- 108311303: 60S ribosomal protein L7a-like [K02936]
- 108311971: 60S ribosomal protein L7a-like [K02936]
- 108312773: 60S ribosomal protein L7a-like [K02936]
- 108313224: 60S ribosomal protein L7a-like [K02936]
- 108314831: 60S ribosomal protein L7a-like [K02936]
- 108317232: 60S ribosomal protein L7a-like [K02936]
- 108317943: 60S ribosomal protein L7a-like [K02936]
- 108302243: 60S ribosomal protein L7-like [K02937]
- 108296661: large subunit ribosomal protein L8e [K02938]
- RPL8 (108297676): large subunit ribosomal protein L8e [K02938]
- RPLP0 (108290421): large subunit ribosomal protein LP0 [K02941]
- 108299532: large subunit ribosomal protein LP0 [K02941]
- 108301922: 60S acidic ribosomal protein P1 [K02942]
- RPLP2 (108288773): large subunit ribosomal protein LP2 [K02943]
- RPS11 (108283941): 40S ribosomal protein S11 [K02949]
- 108292391: 40S ribosomal protein S11-like [K02949]
- 108303278: 40S ribosomal protein S11-like [K02949]
- RPS14 (108293536): small subunit ribosomal protein S14e [K02955]
- 108281655: 40S ribosomal protein S15a-like [K02957]
- 108283272: 40S ribosomal protein S15a-like [K02957]
- 108286325: 40S ribosomal protein S15a-like [K02957]
- 108292986: 40S ribosomal protein S15a-like [K02957]
- 108297112: 40S ribosomal protein S15a-like [K02957]
- 108297129: 40S ribosomal protein S15a-like [K02957]
- RPS16 (108285698): small subunit ribosomal protein S16e [K02960]
- 108299059: small subunit ribosomal protein S16e [K02960]
- RPS17 (108285243): 40S ribosomal protein S17 [K02962]
- 108294668: 40S ribosomal protein S17-like [K02962]
- 108286789: 40S ribosomal protein S18-like [K02964]
- 108288755: 40S ribosomal protein S18-like [K02964]
- RPS19 (108285759): small subunit ribosomal protein S19e [K02966]
- 108292121: LOW QUALITY PROTEIN: 40S ribosomal protein S20-like [K02969]
- 108299055: 40S ribosomal protein S20-like [K02969]
- 108310918: 40S ribosomal protein S20-like [K02969]
- 108312423: 40S ribosomal protein S20-like [K02969]
- 108283732: 40S ribosomal protein S24-like [K02974]
- 108289389: 40S ribosomal protein S24-like [K02974]
- 108298260: 40S ribosomal protein S24-like [K02974]
- 108298333: 40S ribosomal protein S24-like [K02974]
- 108300736: 40S ribosomal protein S24 isoform X3 [K02974]
- 108303086: 40S ribosomal protein S24-like [K02974]
- 108310440: 40S ribosomal protein S24 [K02974]
- 108311615: 40S ribosomal protein S24-like [K02974]
- 108311994: 40S ribosomal protein S24-like [K02974]
- 108283281: ubiquitin-40S ribosomal protein S27a-like [K02977]
- 108285114: ubiquitin-40S ribosomal protein S27a-like [K02977]
- 108290397: ubiquitin-40S ribosomal protein S27a-like [K02977]
- 108299046: ubiquitin-40S ribosomal protein S27a-like [K02977]
- 108305407: ubiquitin-40S ribosomal protein S27a-like [K02977]
- 108305537: ubiquitin-40S ribosomal protein S27a-like [K02977]
- 108306503: ubiquitin-40S ribosomal protein S27a-like [K02977]
- RPS27A (108313818): ubiquitin-40S ribosomal protein S27a [K02977]
- 108315963: ubiquitin-40S ribosomal protein S27a-like [K02977]
- 108305633: 40S ribosomal protein S27-like [K02978]
- RPS28 (108283642): 40S ribosomal protein S28 [K02979]
- 108284980: 40S ribosomal protein S28-like [K02979]
- 108306853: 40S ribosomal protein S28-like [K02979]
- 108283091: 40S ribosomal protein S29-like [K02980]
- 108290845: 40S ribosomal protein S29-like [K02980]
- 108301534: 40S ribosomal protein S29 [K02980]
- 108304399: 40S ribosomal protein S29-like [K02980]
- 108285317: 40S ribosomal protein S2-like [K02981]
- 108286318: 40S ribosomal protein S2-like [K02981]
- 108292971: 40S ribosomal protein S2-like [K02981]
- 108293572: 40S ribosomal protein S2 [K02981]
- FAU (108310256): small subunit ribosomal protein S30e [K02983]
- 108296119: 40S ribosomal protein S3a [K02984]
- 108297680: 40S ribosomal protein S3a [K02984]
- 108300818: 40S ribosomal protein S3a-like [K02984]
- RPS3 (108307596): small subunit ribosomal protein S3e [K02985]
- 108282798: 40S ribosomal protein S4, X isoform-like [K02987]
- 108312877: 40S ribosomal protein S4, X isoform-like [K02987]
- RPS5 (108289966): small subunit ribosomal protein S5e [K02989]
- 108292063: small subunit ribosomal protein S5e [K02989]
- 108282470: small subunit ribosomal protein S6e [K02991]
- RPS6 (108284011): 40S ribosomal protein S6 [K02991]
- 108304333: small subunit ribosomal protein S6e [K02991]
- 119472440: small subunit ribosomal protein S6e [K02991]
- 108291510: 40S ribosomal protein S7-like [K02993]
- RPS7 (108313554): 40S ribosomal protein S7 [K02993]
- 108281374: 40S ribosomal protein S8-like [K02995]
- 108299543: LOW QUALITY PROTEIN: 40S ribosomal protein S8-like [K02995]
- RPS8 (108312691): 40S ribosomal protein S8 [K02995]
- RPS9 (108282145): small subunit ribosomal protein S9e [K02997]
- 108281242: 40S ribosomal protein SA-like [K02998]
- RPSA (108289085): 40S ribosomal protein SA [K02998]
- 108292515: 40S ribosomal protein SA-like [K02998]
- TNF (108299857): tumor necrosis factor [K03156]
- TNFRSF1A (108316345): tumor necrosis factor receptor superfamily member 1A [K03158]
- TRAF3 (108304024): TNF receptor-associated factor 3 isoform X1 [K03174]
- TRAF6 (108305750): TNF receptor-associated factor 6 isoform X1 [K03175; EC 2.3.2.27]
- VWF (108316350): von Willebrand factor [K03900]
- FGA (108282787): LOW QUALITY PROTEIN: fibrinogen alpha chain [K03903]
- FGB (108282786): fibrinogen beta chain [K03904]
- FGG (108282788): fibrinogen gamma chain isoform X2 [K03905]
- F13B (108298599): coagulation factor XIII B polypeptide [K03906]
- F13A1 (108302996): coagulation factor XIII A chain [K03917; EC 2.3.2.13]
- C1QA (108308622): complement C1q subcomponent subunit A [K03986]
- C1QB (108308624): complement C1q subcomponent subunit B [K03987]
- C1QC (108308623): complement C1q subcomponent subunit C [K03988]
- C4A (108299806): complement C4-A isoform X1 [K03989]
- C3 (108304218): complement C3 isoform X1 [K03990]
- 108281422: mannose-binding protein A-like isoform X1 [K03991]
- MBL2 (108309814): mannose-binding protein C [K03991]
- MASP1 (108318507): mannan-binding lectin serine protease 1 isoform X1 [K03992; EC 3.4.21.-]
- MASP2 (108286264): mannan-binding lectin serine protease 2 isoform X1 [K03993; EC 3.4.21.104]
- C5 (108285847): complement C5 [K03994]
- C6 (108307691): complement component C6 [K03995]
- C7 (108307689): complement component C7 [K03996]
- C8A (108314882): complement component C8 alpha chain [K03997]
- C8B (108314883): complement component C8 beta chain [K03998]
- C8G (108287271): complement component C8 gamma chain isoform X3 [K03999]
- C9 (108287474): complement component C9 [K04000]
- C3AR1 (108291845): C3a anaphylatoxin chemotactic receptor [K04009]
- C5AR1 (108283846): C5a anaphylatoxin chemotactic receptor 1 isoform X1 [K04010]
- AGTR1 (108300862): angiotensin II receptor type 1 [K04166]
- MAS1 (108310890): proto-oncogene Mas [K04303]
- EGFR (108294535): epidermal growth factor receptor isoform X1 [K04361; EC 2.7.10.1]
- MAPK1 (108296197): mitogen-activated protein kinase 1 [K04371; EC 2.7.11.24]
- MAPK3 (108296669): mitogen-activated protein kinase 3 [K04371; EC 2.7.11.24]
- FOS (108304440): proto-oncogene c-Fos [K04379]
- TAB2 (108287389): TGF-beta-activated kinase 1 and MAP3K7-binding protein 2 isoform X1 [K04404]
- MAP3K7 (108311469): mitogen-activated protein kinase kinase kinase 7 isoform X1 [K04427; EC 2.7.11.25]
- MAPK8 (108286678): mitogen-activated protein kinase 8 isoform X1 [K04440; EC 2.7.11.24]
- MAPK9 (108295228): mitogen-activated protein kinase 9 isoform X2 [K04440; EC 2.7.11.24]
- MAPK10 (108315696): mitogen-activated protein kinase 10 isoform X1 [K04440; EC 2.7.11.24]
- MAPK11 (108286818): mitogen-activated protein kinase 11 isoform X1 [K04441; EC 2.7.11.24]
- MAPK12 (108286819): mitogen-activated protein kinase 12 isoform X1 [K04441; EC 2.7.11.24]
- MAPK13 (108300002): mitogen-activated protein kinase 13 [K04441; EC 2.7.11.24]
- MAPK14 (108300003): mitogen-activated protein kinase 14 isoform X1 [K04441; EC 2.7.11.24]
- JUN (108314896): transcription factor AP-1 [K04448]
- CHUK (108306378): inhibitor of nuclear factor kappa-B kinase subunit alpha [K04467; EC 2.7.11.10]
- IL1B (108318634): interleukin-1 beta [K04519]
- STAT3 (108289826): signal transducer and activator of transcription 3 isoform X1 [K04692]
- IRF9 (108315378): interferon regulatory factor 9 isoform X2 [K04693]
- MYD88 (108289112): myeloid differentiation primary response protein MyD88 [K04729]
- IRAK1 (108294753): interleukin-1 receptor-associated kinase 1 isoform X1 [K04730; EC 2.7.11.1]
- IRAK4 (108305262): interleukin-1 receptor-associated kinase 4 isoform X1 [K04733; EC 2.7.11.1]
- NFKBIA (108306065): NF-kappa-B inhibitor alpha [K04734]
- RELA (108310400): transcription factor p65 isoform X2 [K04735]
- IL6R (108292449): interleukin-6 receptor subunit alpha isoform X1 [K05055]
- IL6ST (108317975): interleukin-6 receptor subunit beta isoform X1 [K05060]
- IFNAR1 (108302441): interferon alpha/beta receptor 1 [K05130]
- 108302508: interferon receptor 2 [K05131]
- TLR3 (108288133): toll-like receptor 3 [K05401]
- TLR7 (108289374): toll-like receptor 7 [K05404]
- IL6 (108303199): interleukin-6 isoform X1 [K05405]
- IL12A (108284144): interleukin-12 subunit alpha [K05406]
- TBK1 (108288399): serine/threonine-protein kinase TBK1 [K05410; EC 2.7.11.10]
- IRF3 (108298392): interferon regulatory factor 3 isoform X3 [K05411]
- IFNA21 (108296165): interferon alpha-21 [K05414]
- 108296167: interferon alpha-2-like [K05414]
- 108296168: interferon alpha-8-like [K05414]
- 108296180: interferon alpha-5-like [K05414]
- 108296181: interferon alpha-8-like [K05414]
- 108296183: interferon alpha-1/13 [K05414]
- 108296184: interferon alpha-8-like [K05414]
- IFNB1 (108296169): interferon beta [K05415]
- CSF3 (108281508): granulocyte colony-stimulating factor isoform X1 [K05423]
- IL12B (108285116): interleukin-12 subunit beta [K05425]
- CSF2 (108307021): granulocyte-macrophage colony-stimulating factor [K05427]
- IL2 (108297648): interleukin-2 [K05429]
- SYK (108304303): tyrosine-protein kinase SYK isoform X1 [K05855; EC 2.7.10.2]
- PLCG2 (108313460): 1-phosphatidylinositol 4,5-bisphosphate phosphodiesterase gamma-2 isoform X1 [K05859; EC 3.1.4.11]
- ADAM17 (108301849): disintegrin and metalloproteinase domain-containing protein 17 isoform X1 [K06059; EC 3.4.24.86]
- FCGR2A (108293619): low affinity immunoglobulin gamma Fc region receptor II-a isoform X1 [K06472]
- SELP (108308341): selectin, platelet [K06496]
- NRP1 (108309190): neuropilin 1 [K06724]
- IKBKB (108316185): inhibitor of nuclear factor kappa-B kinase subunit beta isoform X1 [K07209; EC 2.7.11.10]
- IKBKG (108298093): NF-kappa-B essential modulator isoform X1 [K07210]
- IKBKE (108301897): inhibitor of nuclear factor kappa-B kinase subunit epsilon [K07211; EC 2.7.11.10]
- HBEGF (108310085): proheparin-binding EGF-like growth factor [K08523]
- TMPRSS2 (108311235): transmembrane protease serine 2 isoform X1 [K09633; EC 3.4.21.122]
- ACE2 (108291904): angiotensin-converting enzyme 2 [K09708; EC 3.4.17.23]
- CXCL8 (108292201): interleukin-8 [K10030]
- 108282777: toll-like receptor 2 [K10159]
- TLR4 (108286470): toll-like receptor 4 isoform X1 [K10160]
- TLR8 (108289376): toll-like receptor 8 [K10170]
- JAK1 (108313230): tyrosine-protein kinase JAK1 [K11217; EC 2.7.10.2]
- TYK2 (108283688): non-receptor tyrosine-protein kinase TYK2 [K11219; EC 2.7.10.2]
- STAT1 (108284049): signal transducer and activator of transcription 1-alpha/beta [K11220]
- STAT2 (108309779): signal transducer and activator of transcription 2 isoform X1 [K11221]
- ISG15 (108313913): ubiquitin-like protein ISG15 [K12159]
- RIGI (108317669): antiviral innate immune response receptor RIG-I isoform X1 [K12646; EC 5.6.2.6]
- IFIH1 (108317486): interferon-induced helicase C domain-containing protein 1 [K12647; EC 5.6.2.6]
- MAVS (108286781): mitochondrial antiviral-signaling protein isoform X1 [K12648]
- STING1 (108310070): stimulator of interferon genes protein isoform X1 [K12654]
- CXCL10 (108293435): C-X-C motif chemokine 10 [K12671]
- NLRP3 (108315794): NACHT, LRR and PYD domains-containing protein 3 isoform X1 [K12800]
- ADAR (108292456): double-stranded RNA-specific adenosine deaminase isoform X2 [K12968; EC 3.5.4.37]
- OAS1 (108314219): 2'-5'-oligoadenylate synthase 1 isoform X1 [K14216; EC 2.7.7.84]
- OAS3 (108314231): 2'-5'-oligoadenylate synthase 3 isoform X1 [K14216; EC 2.7.7.84]
- OAS2 (108314247): 2'-5'-oligoadenylate synthase 2 isoform X1 [K14216; EC 2.7.7.84]
- CCL2 (108308445): C-C motif chemokine 2 [K14624]
- MX2 (108311237): interferon-induced GTP-binding protein Mx2 [K14754]
- MX1 (108311238): interferon-induced GTP-binding protein Mx1 [K14754]
- EIF2AK2 (108308872): LOW QUALITY PROTEIN: interferon-induced, double-stranded RNA-activated protein kinase [K16195; EC 2.7.11.1]
- CGAS (108301246): cyclic GMP-AMP synthase isoform X1 [K17834; EC 2.7.7.86]
- PRKCB (108308532): protein kinase C beta type isoform X1 [K19662; EC 2.7.11.13]
- PRKCG (108282129): protein kinase C gamma type [K19663; EC 2.7.11.13]
- CYBB (108297293): NADPH oxidase 2 [K21421; EC 1.-.-.-]
